PpGpp biosynthesis in Legionella parisiensis

Class: Purine metabolism. Proteins placed by automatic annotation (unreviewed entries).

Sub-pathway: ppGpp from GDP
Step 1 of 1: guanosine-3',5'-bis(diphosphate) 3'-diphosphatase (EC 3.1.7.2). Genes: spoT (lpari_02690, A0A1E5JPB9)
  guanosine 3',5'-bis(diphosphate) + H2O = GDP + diphosphate + H(+) [RHEA:14253]
